D-gluconate degradation in Coniosporium apollinis CBS 100218

Class: Carbohydrate acid metabolism. Proteins placed by automatic annotation (unreviewed entries).

Member: gluconokinase (EC 2.7.1.12). Genes: W97_00549 (R7YI55)
  D-gluconate + ATP = 6-phospho-D-gluconate + ADP + H(+) [RHEA:19433]
